# Fatty acid biosynthesis - Corynebacterium striatum
KEGG pathway cstr00061
Organism: Corynebacterium striatum (Prokaryotes > Bacteria > Actinomycetota > Corynebacterium)
Derived from the reference map by orthology, which does not show that the pathway is active here.
Class: Metabolism > Lipid metabolism

[Fatty acid biosynthesis, elongation (module M00083, complete in this genome)]
1. Acetyl-[acyl-carrier protein] + Malonyl-[acyl-carrier protein] => Acetoacetyl-[acp]. Acetyl-[acyl-carrier protein] + Malonyl-[acyl-carrier protein] <=> Acetoacetyl-[acp] + CO2 + Acyl-carrier protein (R04355, EC 2.3.1.-). Catalysed by fatty acid synthase, bacteria type: CBE89_03485, CBE89_12165.
2. Acetoacetyl-[acp] <=> (3R)-3-Hydroxybutanoyl-[acyl-carrier protein]. (3R)-3-Hydroxybutanoyl-[acyl-carrier protein] + NADP+ <=> Acetoacetyl-[acp] + NADPH + H+ (R04533, EC 1.1.1.100, 2.3.1.-). Catalysed by 3-oxoacyl-[acyl-carrier protein] reductase: CBE89_03075, CBE89_03925; fatty acid synthase, bacteria type: CBE89_03485, CBE89_12165.
3. (3R)-3-Hydroxybutanoyl-[acyl-carrier protein] <=> But-2-enoyl-[acyl-carrier protein]. (3R)-3-Hydroxybutanoyl-[acyl-carrier protein] <=> But-2-enoyl-[acyl-carrier protein] + H2O (R04428, EC 2.3.1.-). Catalysed by fatty acid synthase, bacteria type: CBE89_03485, CBE89_12165.
4. But-2-enoyl-[acyl-carrier protein] <=> Butyryl-[acp]. Butyryl-[acp] + NAD+ <=> But-2-enoyl-[acyl-carrier protein] + NADH + H+ (R04429, EC 2.3.1.-). Catalysed by fatty acid synthase, bacteria type: CBE89_03485, CBE89_12165.
5. Butyryl-[acp] + Malonyl-[acyl-carrier protein] => 3-Oxohexanoyl-[acp]. Butyryl-[acp] + Malonyl-[acyl-carrier protein] <=> 3-Oxohexanoyl-[acp] + CO2 + Acyl-carrier protein (R04952, EC 2.3.1.-). Catalysed by fatty acid synthase, bacteria type: CBE89_03485, CBE89_12165.
6. 3-Oxohexanoyl-[acp] <=> (3R)-3-Hydroxyhexanoyl-[acyl-carrier protein]. (3R)-3-Hydroxyhexanoyl-[acyl-carrier protein] + NADP+ <=> 3-Oxohexanoyl-[acp] + NADPH + H+ (R04953, EC 1.1.1.100, 2.3.1.-). Catalysed by 3-oxoacyl-[acyl-carrier protein] reductase: CBE89_03075, CBE89_03925; fatty acid synthase, bacteria type: CBE89_03485, CBE89_12165.
7. (3R)-3-Hydroxyhexanoyl-[acyl-carrier protein] <=> trans-Hex-2-enoyl-[acp]. (3R)-3-Hydroxyhexanoyl-[acyl-carrier protein] <=> trans-Hex-2-enoyl-[acp] + H2O (R04954, EC 2.3.1.-). Catalysed by fatty acid synthase, bacteria type: CBE89_03485, CBE89_12165.
8. trans-Hex-2-enoyl-[acp] <=> Hexanoyl-[acp]. Hexanoyl-[acp] + NAD+ <=> trans-Hex-2-enoyl-[acp] + NADH + H+ (R04955, EC 2.3.1.-). Catalysed by fatty acid synthase, bacteria type: CBE89_03485, CBE89_12165.
9. Hexanoyl-[acp] + Malonyl-[acyl-carrier protein] => 3-Oxooctanoyl-[acp]. Hexanoyl-[acp] + Malonyl-[acyl-carrier protein] <=> 3-Oxooctanoyl-[acp] + CO2 + Acyl-carrier protein (R04957, EC 2.3.1.-). Catalysed by fatty acid synthase, bacteria type: CBE89_03485, CBE89_12165.
10. 3-Oxooctanoyl-[acp] <=> (3R)-3-Hydroxyoctanoyl-[acyl-carrier protein]. (3R)-3-Hydroxyoctanoyl-[acyl-carrier protein] + NADP+ <=> 3-Oxooctanoyl-[acp] + NADPH + H+ (R04536, EC 1.1.1.100, 2.3.1.-). Catalysed by 3-oxoacyl-[acyl-carrier protein] reductase: CBE89_03075, CBE89_03925; fatty acid synthase, bacteria type: CBE89_03485, CBE89_12165.
11. (3R)-3-Hydroxyoctanoyl-[acyl-carrier protein] <=> trans-Oct-2-enoyl-[acp]. (3R)-3-Hydroxyoctanoyl-[acyl-carrier protein] <=> trans-Oct-2-enoyl-[acp] + H2O (R04537, EC 2.3.1.-). Catalysed by fatty acid synthase, bacteria type: CBE89_03485, CBE89_12165.
12. trans-Oct-2-enoyl-[acp] <=> Octanoyl-[acp]. Octanoyl-[acp] + NAD+ <=> trans-Oct-2-enoyl-[acp] + NADH + H+ (R04958, EC 2.3.1.-). Catalysed by fatty acid synthase, bacteria type: CBE89_03485, CBE89_12165.
13. Octanoyl-[acp] + Malonyl-[acyl-carrier protein] => 3-Oxodecanoyl-[acp]. Octanoyl-[acp] + Malonyl-[acyl-carrier protein] <=> 3-Oxodecanoyl-[acp] + CO2 + Acyl-carrier protein (R04960, EC 2.3.1.-). Catalysed by fatty acid synthase, bacteria type: CBE89_03485, CBE89_12165.
14. 3-Oxodecanoyl-[acp] <=> (3R)-3-Hydroxydecanoyl-[acyl-carrier protein]. (3R)-3-Hydroxydecanoyl-[acyl-carrier protein] + NADP+ <=> 3-Oxodecanoyl-[acp] + NADPH (R04534, EC 1.1.1.100, 2.3.1.-). Catalysed by 3-oxoacyl-[acyl-carrier protein] reductase: CBE89_03075, CBE89_03925; fatty acid synthase, bacteria type: CBE89_03485, CBE89_12165.
15. (3R)-3-Hydroxydecanoyl-[acyl-carrier protein] <=> trans-Dec-2-enoyl-[acp]. (3R)-3-Hydroxydecanoyl-[acyl-carrier protein] <=> trans-Dec-2-enoyl-[acp] + H2O (R04535, EC 2.3.1.-). Catalysed by fatty acid synthase, bacteria type: CBE89_03485, CBE89_12165.
16. trans-Dec-2-enoyl-[acp] <=> Decanoyl-[acp]. Decanoyl-[acp] + NAD+ <=> trans-Dec-2-enoyl-[acp] + NADH + H+ (R04961, EC 2.3.1.-). Catalysed by fatty acid synthase, bacteria type: CBE89_03485, CBE89_12165.
17. Decanoyl-[acp] + Malonyl-[acyl-carrier protein] => 3-Oxododecanoyl-[acp]. Decanoyl-[acp] + Malonyl-[acyl-carrier protein] <=> 3-Oxododecanoyl-[acp] + CO2 + Acyl-carrier protein (R04963, EC 2.3.1.-). Catalysed by fatty acid synthase, bacteria type: CBE89_03485, CBE89_12165.
18. 3-Oxododecanoyl-[acp] <=> (3R)-3-Hydroxydodecanoyl-[acyl-carrier protein]. (3R)-3-Hydroxydodecanoyl-[acyl-carrier protein] + NADP+ <=> 3-Oxododecanoyl-[acp] + NADPH + H+ (R04964, EC 1.1.1.100, 2.3.1.-). Catalysed by 3-oxoacyl-[acyl-carrier protein] reductase: CBE89_03075, CBE89_03925; fatty acid synthase, bacteria type: CBE89_03485, CBE89_12165.
19. (3R)-3-Hydroxydodecanoyl-[acyl-carrier protein] <=> trans-Dodec-2-enoyl-[acp]. (3R)-3-Hydroxydodecanoyl-[acyl-carrier protein] <=> trans-Dodec-2-enoyl-[acp] + H2O (R04965, EC 2.3.1.-). Catalysed by fatty acid synthase, bacteria type: CBE89_03485, CBE89_12165.
20. trans-Dodec-2-enoyl-[acp] <=> Dodecanoyl-[acyl-carrier protein]. Dodecanoyl-[acyl-carrier protein] + NAD+ <=> trans-Dodec-2-enoyl-[acp] + NADH + H+ (R04724, EC 2.3.1.-). Catalysed by fatty acid synthase, bacteria type: CBE89_03485, CBE89_12165.
21. Dodecanoyl-[acyl-carrier protein] + Malonyl-[acyl-carrier protein] => 3-Oxotetradecanoyl-[acp]. Dodecanoyl-[acyl-carrier protein] + Malonyl-[acyl-carrier protein] <=> 3-Oxotetradecanoyl-[acp] + CO2 + Acyl-carrier protein (R04726, EC 2.3.1.-). Catalysed by fatty acid synthase, bacteria type: CBE89_03485, CBE89_12165.
22. 3-Oxotetradecanoyl-[acp] <=> (3R)-3-Hydroxytetradecanoyl-[acyl-carrier protein]. (3R)-3-Hydroxytetradecanoyl-[acyl-carrier protein] + NADP+ <=> 3-Oxotetradecanoyl-[acp] + NADPH + H+ (R04566, EC 1.1.1.100, 2.3.1.-). Catalysed by 3-oxoacyl-[acyl-carrier protein] reductase: CBE89_03075, CBE89_03925; fatty acid synthase, bacteria type: CBE89_03485, CBE89_12165.
23. (3R)-3-Hydroxytetradecanoyl-[acyl-carrier protein] <=> trans-Tetradec-2-enoyl-[acp]. (3R)-3-Hydroxytetradecanoyl-[acyl-carrier protein] <=> trans-Tetradec-2-enoyl-[acp] + H2O (R04568, EC 2.3.1.-). Catalysed by fatty acid synthase, bacteria type: CBE89_03485, CBE89_12165.
24. trans-Tetradec-2-enoyl-[acp] <=> Tetradecanoyl-[acp]. Tetradecanoyl-[acp] + NAD+ <=> trans-Tetradec-2-enoyl-[acp] + NADH + H+ (R04966, EC 2.3.1.-). Catalysed by fatty acid synthase, bacteria type: CBE89_03485, CBE89_12165.
25. Tetradecanoyl-[acp] + Malonyl-[acyl-carrier protein] => 3-Oxohexadecanoyl-[acp]. Tetradecanoyl-[acp] + Malonyl-[acyl-carrier protein] <=> 3-Oxohexadecanoyl-[acp] + CO2 + Acyl-carrier protein (R04968, EC 2.3.1.-). Catalysed by fatty acid synthase, bacteria type: CBE89_03485, CBE89_12165.
26. 3-Oxohexadecanoyl-[acp] <=> (3R)-3-Hydroxypalmitoyl-[acyl-carrier protein]. (3R)-3-Hydroxypalmitoyl-[acyl-carrier protein] + NADP+ <=> 3-Oxohexadecanoyl-[acp] + NADPH + H+ (R04543, EC 1.1.1.100, 2.3.1.-). Catalysed by 3-oxoacyl-[acyl-carrier protein] reductase: CBE89_03075, CBE89_03925; fatty acid synthase, bacteria type: CBE89_03485, CBE89_12165.
27. (3R)-3-Hydroxypalmitoyl-[acyl-carrier protein] <=> trans-Hexadec-2-enoyl-[acp]. (3R)-3-Hydroxypalmitoyl-[acyl-carrier protein] <=> trans-Hexadec-2-enoyl-[acp] + H2O (R04544, EC 2.3.1.-). Catalysed by fatty acid synthase, bacteria type: CBE89_03485, CBE89_12165.
28. trans-Hexadec-2-enoyl-[acp] <=> Hexadecanoyl-[acp]. Hexadecanoyl-[acp] + NAD+ <=> trans-Hexadec-2-enoyl-[acp] + NADH + H+ (R04969, EC 2.3.1.-). Catalysed by fatty acid synthase, bacteria type: CBE89_03485, CBE89_12165.

[Fatty acid biosynthesis, initiation (module M00082, partly present)]
1. Acetyl-CoA <=> Malonyl-CoA. ATP + Acetyl-CoA + HCO3- <=> ADP + Orthophosphate + Malonyl-CoA (R00742, EC 6.4.1.2). Catalysed by acetyl-CoA/propionyl-CoA/long-chain acyl-CoA carboxylase, biotin carboxylase, biotin carboxyl carrier protein: CBE89_10560, CBE89_10805.
2. Malonyl-CoA => Malonyl-[acyl-carrier protein]. Malonyl-CoA + Acyl-carrier protein <=> CoA + Malonyl-[acyl-carrier protein] (R01626, EC 2.3.1.-). Catalysed by fatty acid synthase, bacteria type: CBE89_03485, CBE89_12165.
3. From the substrate of step 1: Acetyl-CoA => Acetyl-[acyl-carrier protein]. Acetyl-CoA + Acyl-carrier protein <=> CoA + Acetyl-[acyl-carrier protein] (R01624, EC 2.3.1.-). Catalysed by fatty acid synthase, bacteria type: CBE89_03485, CBE89_12165.
4. Acetyl-[acyl-carrier protein] + Malonyl-[acyl-carrier protein] => Acetoacetyl-[acp]. Reaction R04355 (CBE89_03485, CBE89_12165), as in step 1 of module M00083.

[Further reactions]
Hexadecanoic acid => Palmitoyl-CoA. ATP + Hexadecanoic acid + CoA <=> AMP + Palmitoyl-CoA + Diphosphate (R01280, EC 6.2.1.3). Catalysed by long-chain-fatty-acid---CoA ligase: CBE89_04295, CBE89_12140, CBE89_12155, CBE89_12160.
3-Oxoacyl-[acyl-carrier protein] <=> (3R)-3-Hydroxyacyl-[acyl-carrier protein]. (3R)-3-Hydroxyacyl-[acyl-carrier protein] + NADP+ <=> 3-Oxoacyl-[acyl-carrier protein] + NADPH + H+ (R02767, EC 1.1.1.100). Catalysed by 3-oxoacyl-[acyl-carrier protein] reductase: CBE89_03075, CBE89_03925.
Hexadecanoyl-[acp] + Malonyl-[acyl-carrier protein] => 3-Oxostearoyl-[acp]. Hexadecanoyl-[acp] + Malonyl-[acyl-carrier protein] <=> 3-Oxostearoyl-[acp] + Acyl-carrier protein + CO2 (R07762, EC 2.3.1.-). Catalysed by fatty acid synthase, bacteria type: CBE89_03485, CBE89_12165.
3-Oxostearoyl-[acp] <=> (3R)-3-Hydroxyoctadecanoyl-[acyl-carrier protein]. 3-Oxostearoyl-[acp] + NADPH + H+ <=> (3R)-3-Hydroxyoctadecanoyl-[acyl-carrier protein] + NADP+ (R07763, EC 1.1.1.100, 2.3.1.-). Catalysed by 3-oxoacyl-[acyl-carrier protein] reductase: CBE89_03075, CBE89_03925; fatty acid synthase, bacteria type: CBE89_03485, CBE89_12165.
(3R)-3-Hydroxyoctadecanoyl-[acyl-carrier protein] <=> (2E)-Octadecenoyl-[acp]. (3R)-3-Hydroxyoctadecanoyl-[acyl-carrier protein] <=> (2E)-Octadecenoyl-[acp] + H2O (R07764, EC 2.3.1.-). Catalysed by fatty acid synthase, bacteria type: CBE89_03485, CBE89_12165.
(2E)-Octadecenoyl-[acp] <=> Octadecanoyl-[acyl-carrier protein]. (2E)-Octadecenoyl-[acp] + NADH + H+ <=> Octadecanoyl-[acyl-carrier protein] + NAD+ (R07765, EC 2.3.1.-). Catalysed by fatty acid synthase, bacteria type: CBE89_03485, CBE89_12165.
Hexadecanoyl-[acp] => Palmitoyl-CoA. Hexadecanoyl-[acp] + CoA <=> Palmitoyl-CoA + Acyl-carrier protein (R10700, EC 2.3.1.-). Catalysed by fatty acid synthase, bacteria type: CBE89_03485, CBE89_12165.
Long-chain fatty acid => Long-chain acyl-CoA. ATP + Long-chain fatty acid + CoA <=> AMP + Diphosphate + Long-chain acyl-CoA (R00390, EC 6.2.1.3). Catalysed by long-chain-fatty-acid---CoA ligase: CBE89_04295, CBE89_12140, CBE89_12155, CBE89_12160.
Malonyl-CoA + Acetyl-CoA => Long-chain acyl-CoA. Acetyl-CoA + n Malonyl-CoA + n NADPH + n NADH + 2n H+ <=> Long-chain acyl-CoA + n CoA + n CO2 + n NADP+ + n NAD+ + n H2O (R12328, EC 2.3.1.-). Catalysed by fatty acid synthase, bacteria type: CBE89_03485, CBE89_12165.

[Other genes on the map]
CBE89_04665: acyl carrier protein [K02078]

[Modules complete in this genome]
beta-Oxidation, acyl-CoA synthesis (M00086)
Fatty acid biosynthesis, elongation (M00083)
